A KEGG organism pathway
Organism: Plasmodium berghei (Eukaryotes > Protists > Alveolates > Apicomplexans)
Projected from a reference pathway through KEGG orthologs, so not all of it need apply to this organism.

[Reaction sequence 1]
(1) sn-Glycerol 3-phosphate => 1-Acyl-sn-glycerol 3-phosphate. sn-Glycerol 3-phosphate + Acyl-CoA <=> 1-Acyl-sn-glycerol 3-phosphate + CoA (R00851, EC 2.3.1.15). Catalysed by glycerol-3-phosphate O-acyltransferase: PBANKA_1416700 (55152198); glycerol-3-phosphate O-acyltransferase / dihydroxyacetone phosphate acyltransferase: PBANKA_1428500 (55152321).
(2) 1-Acyl-sn-glycerol 3-phosphate => Phosphatidate. Phosphatidate + CoA <=> 1-Acyl-sn-glycerol 3-phosphate + Acyl-CoA (R02241, EC 2.3.1.51). Catalysed by 1-acyl-sn-glycerol-3-phosphate acyltransferase: PBANKA_1308200 (55151423).
(3) Phosphatidate => 1,2-Diacyl-sn-glycerol. Phosphatidate + H2O <=> 1,2-Diacyl-sn-glycerol + Orthophosphate (R02239, EC 3.1.3.4). Catalysed by phosphatidate phosphatase LPIN: PBANKA_0401800 (55148129).
(4) 1,2-Diacyl-sn-glycerol => Triacylglycerol. Triacylglycerol + CoA <=> 1,2-Diacyl-sn-glycerol + Acyl-CoA (R02251, EC 2.3.1.20). Catalysed by diacylglycerol O-acyltransferase 1: PBANKA_1216200 (55151012).

[Further reactions]
  Glycerol => sn-Glycerol 3-phosphate. ATP + Glycerol <=> ADP + sn-Glycerol 3-phosphate (R00847, EC 2.7.1.30). Catalysed by glycerol kinase: PBANKA_1364300 (55152000).
  1,2-Diacyl-sn-glycerol => Phosphatidate. ATP + 1,2-Diacyl-sn-glycerol <=> ADP + Phosphatidate (R02240, EC 2.7.1.107). Catalysed by diacylglycerol kinase (ATP): PBANKA_0831200 (55149386), PBANKA_1334600 (55151692).

The pathway described above: Glycerolipid metabolism - Plasmodium berghei
KEGG pathway pbe00561
Class: Metabolism > Lipid metabolism

[Modules complete in this genome]
  Triacylglycerol biosynthesis (M00089)
